Organism: Cercocebus atys. Proteins placed by automatic annotation (unreviewed entries).

Member: aldose 1-epimerase (EC 5.1.3.3). Genes: ENSCATG00000033263.1 (A0A2K5M159)
  alpha-D-glucose = beta-D-glucose [RHEA:10264]
  alpha-D-galactose = beta-D-galactose [RHEA:28675]
Member: UDP-glucose--hexose-1-phosphate uridylyltransferase (EC 2.7.7.12). Genes: ENSCATG00000030653.1 (A0A2K5LJU5)
  alpha-D-galactose 1-phosphate + UDP-alpha-D-glucose = alpha-D-glucose 1-phosphate + UDP-alpha-D-galactose [RHEA:13989]
Member: UDP-glucose 4-epimerase (EC 5.1.3.2); UDP-N-acetylglucosamine 4-epimerase (EC 5.1.3.7). Genes: ENSCATG00000031776.1 (A0A2K5LRM6)
  UDP-alpha-D-glucose = UDP-alpha-D-galactose [RHEA:22168]
  UDP-N-acetyl-alpha-D-glucosamine = UDP-N-acetyl-alpha-D-galactosamine [RHEA:20517]
Member: aldose 1-epimerase (EC 5.1.3.3). Genes: ENSCATG00000033263.1 (A0A2K5M175)
  alpha-D-galactose = beta-D-galactose [RHEA:28675]

Pathway: galactose metabolism (carbohydrate metabolism) in Cercocebus atys.
